D-tagatose 6-phosphate degradation in Desemzia incerta

Class: Carbohydrate metabolism. Proteins placed by automatic annotation (unreviewed entries).

Sub-pathway: D-glyceraldehyde 3-phosphate and glycerone phosphate from D-tagatose 6-phosphate
Step 1 of 2: tagatose-6-phosphate kinase (EC 2.7.1.144). Genes: SAMN04488506_0243 (A0A1I5UXI4), SAMN04488506_1157 (A0A1I5X3Y6)
  D-tagatofuranose 6-phosphate + ATP = D-tagatofuranose 1,6-bisphosphate + ADP + H(+) [RHEA:12420]
